EMBL GEMs Aliifodinibius roseus DSM 21986: Membrane Lipid Metabolism
Organism: Aliifodinibius roseus DSM 21986
53 reactions and 20 genes.
The model file names no subsystems; reactions are grouped by the subsystem or pathway that their identifiers have in BiGG, VMH, KEGG or MetaCyc, so a group may be only a fragment of its pathway.

reaction | equation | compartment | EC | gene rule | PMID
Acyl-CoA dehydrogenase (butanoyl-CoA) | Butanoyl-CoA + FAD ⇌ Crotonoyl-CoA + FADH2 | cytosol | 1.3.99.3 | WP_073060345.1 | -
3-hydroxyacyl-CoA dehydratase (3-hydroxybutanoyl-CoA) | (S)-3-Hydroxybutanoyl-CoA ⇌ Crotonoyl-CoA + H2O | cytosol | 4.2.1.55 | WP_073059768.1 or WP_073061432.1 | -
Acyl-CoA dehydrogenase (hexanoyl-CoA) | FAD + Hexanoyl-CoA (n-C6:0CoA) ⇌ FADH2 + Trans-Hex-2-enoyl-CoA | cytosol | 1.3.99.3 | WP_073060345.1 | -
3-hydroxyacyl-CoA dehydratase (3-hydroxyhexanoyl-CoA) | (S)-3-Hydroxyhexanoyl-CoA ⇌ H2O + Trans-Hex-2-enoyl-CoA | cytosol | 4.2.1.74 | WP_073059768.1 or WP_073061432.1 or WP_073067436.1 | -
Acyl-CoA dehydrogenase (octanoyl-CoA) | FAD + Octanoyl-CoA (n-C8:0CoA) ⇌ FADH2 + Trans-Oct-2-enoyl-CoA | cytosol | 1.3.99.3 | WP_073060345.1 | -
3-hydroxyacyl-CoA dehydratase (3-hydroxyoctanoyl-CoA) | (S)-3-Hydroxyoctanoyl-CoA ⇌ H2O + Trans-Oct-2-enoyl-CoA | cytosol | 4.2.1.74 | WP_073059768.1 or WP_073061432.1 or WP_073067436.1 | -
Acyl-CoA dehydrogenase (dodecanoyl-CoA) | Dodecanoyl-CoA (n-C12:0CoA) + FAD → Trans-Dodec-2-enoyl-CoA + FADH2 | cytosol | 1.3.99.3 | WP_073060345.1 | -
3-hydroxyacyl-CoA dehydratase (3-hydroxydodecanoyl-CoA) | (S)-3-Hydroxydodecanoyl-CoA ⇌ Trans-Dodec-2-enoyl-CoA + H2O | cytosol | 4.2.1.74 | WP_073059768.1 or WP_073061432.1 | -
Acyl-CoA dehydrogenase (tetradecanoyl-CoA) | FAD + Tetradecanoyl-CoA (n-C14:0CoA) ⇌ FADH2 + Trans-Tetradec-2-enoyl-CoA | cytosol | 1.3.99.3 | WP_073060345.1 | -
3-cis-2-trans-enoyl-CoA isomerase | Tetradecenoyl-CoA (n-C14:1CoA) ⇌ Trans-Tetradec-2-enoyl-CoA | cytosol | 5.3.3.8 | WP_073059768.1 or WP_084088361.1 | -
3-hydroxyacyl-CoA dehydratase (3-hydroxytetradecanoyl-CoA) | (S)-3-Hydroxytetradecanoyl-CoA ⇌ H2O + Trans-Tetradec-2-enoyl-CoA | cytosol | 4.2.1.74 | WP_073059768.1 or WP_073061432.1 or WP_073067436.1 | -
Acyl-CoA dehydrogenase (octadecanoyl-CoA) | FAD + Stearoyl-CoA (n-C18:0CoA) ⇌ FADH2 + Trans-Octadec-2-enoyl-CoA | cytosol | - | WP_073060345.1 | -
3-cis-2-trans-enoyl-CoA isomerase | Octadecenoyl-CoA (n-C18:1CoA) ⇌ Trans-Octadec-2-enoyl-CoA | cytosol | 5.3.3.8 | WP_073059768.1 or WP_084088361.1 | -
3-hydroxyacyl-CoA dehydratase (3-hydroxyoctadecanoyl-CoA) | (S)-3-Hydroxyoctadecanoyl-CoA ⇌ H2O + Trans-Octadec-2-enoyl-CoA | cytosol | 4.2.1.134 | WP_073059768.1 or WP_073061432.1 | -
3-cis-2-trans-enoyl-CoA isomerase | Hexadecenoyl-CoA (n-C16:1CoA) ⇌ Trans-Hexadec-2-enoyl-CoA | cytosol | 5.3.3.8 | WP_073059768.1 or WP_084088361.1 | -
Acyl-CoA dehydrogenase (hexadecanoyl-CoA) | FAD + Palmitoyl-CoA (n-C16:0CoA) ⇌ FADH2 + Trans-Hexadec-2-enoyl-CoA | cytosol | 1.3.99.3 | WP_073060345.1 | -
3-hydroxyacyl-CoA dehydratase (3-hydroxyhexadecanoyl-CoA) | (S)-3-Hydroxyhexadecanoyl-CoA ⇌ H2O + Trans-Hexadec-2-enoyl-CoA | cytosol | 4.2.1.74 | WP_073059768.1 or WP_073061432.1 or WP_073067436.1 | -
Acetyl-CoA C-acetyltransferase | 2 Acetyl-CoA ⇌ Acetoacetyl-CoA + CoA | cytosol | 2.3.1.9 | WP_073061430.1 or WP_073063987.1 | -
3-hydroxyacyl-CoA dehydrogenase (acetoacetyl-CoA) | Acetoacetyl-CoA + H+ + NADH ⇌ (S)-3-Hydroxybutanoyl-CoA + NAD+ | cytosol | 1.1.1.35 | WP_073061432.1 or WP_073065866.1 | -
3-hydroxyacyl-CoA dehydrogenase (acetoacetyl-CoA) | (S)-3-Hydroxybutanoyl-CoA + NAD+ → Acetoacetyl-CoA + H+ + NADH | cytosol | 1.1.1.35 | WP_073061432.1 or WP_084088107.1 or WP_084088361.1 | -
3-ketoacyl-CoA thiolase | Acetoacetyl-CoA + CoA → 2 Acetyl-CoA | cytosol | 2.3.1.9 | WP_073061430.1 | -
Acetyl-CoA C-acyltransferase (butanoyl-CoA) (r) | Acetyl-CoA + Butanoyl-CoA ⇌ 3-Oxohexanoyl-CoA + CoA | cytosol | 2.3.1.9 | WP_073061430.1 or WP_073063905.1 or WP_073063987.1 | -
3-hydroxyacyl-CoA dehydrogenase (3-oxohexanoyl-CoA) | 3-Oxohexanoyl-CoA + H+ + NADH ⇌ (S)-3-Hydroxyhexanoyl-CoA + NAD+ | cytosol | 1.1.1.35 | WP_073061432.1 or WP_073063903.1 or WP_073065866.1 | -
3-hydroxyacyl-CoA dehydrogenase (3-oxohexanoyl-CoA) | (S)-3-Hydroxyhexanoyl-CoA + NAD+ → 3-Oxohexanoyl-CoA + H+ + NADH | cytosol | 1.1.1.35 | WP_073061432.1 or WP_084088107.1 or WP_084088361.1 | -
Acetyl-CoA C-acyltransferase (hexanoyl-CoA) (r) | Acetyl-CoA + Hexanoyl-CoA (n-C6:0CoA) ⇌ 3-Oxooctanoyl-CoA + CoA | cytosol | 2.3.1.9 | WP_073061430.1 or WP_073063905.1 | -
3-hydroxyacyl-CoA dehydrogenase (3-oxooctanoyl-CoA) | 3-Oxooctanoyl-CoA + H+ + NADH ⇌ (S)-3-Hydroxyoctanoyl-CoA + NAD+ | cytosol | 1.1.1.35 | WP_073061432.1 or WP_073063903.1 or WP_073065866.1 | -
3-hydroxyacyl-CoA dehydrogenase (3-oxooctanoyl-CoA) | (S)-3-Hydroxyoctanoyl-CoA + NAD+ → 3-Oxooctanoyl-CoA + H+ + NADH | cytosol | 1.1.1.35 | WP_073061432.1 or WP_084088107.1 or WP_084088361.1 | -
Acetyl-CoA C-acyltransferase (octanoyl-CoA) (r) | Acetyl-CoA + Octanoyl-CoA (n-C8:0CoA) ⇌ 3-Oxodecanoyl-CoA + CoA | cytosol | 2.3.1.9 | WP_073061430.1 or WP_073063905.1 | -
3-hydroxyacyl-CoA dehydrogenase (3-oxodecanoyl-CoA) | 3-Oxodecanoyl-CoA + H+ + NADH ⇌ (S)-3-Hydroxydecanoyl-CoA + NAD+ | cytosol | 1.1.1.35 | WP_073061432.1 or WP_073063903.1 or WP_073065866.1 | -
3-hydroxyacyl-CoA dehydratase (3-hydroxydecanoyl-CoA) | (S)-3-Hydroxydecanoyl-CoA ⇌ Trans-Dec-2-enoyl-CoA + H2O | cytosol | 4.2.1.74 | WP_073059768.1 or WP_073061432.1 or WP_073067436.1 | -
Acyl-CoA dehydrogenase (decanoyl-CoA) | Decanoyl-CoA (n-C10:0CoA) + FAD ⇌ Trans-Dec-2-enoyl-CoA + FADH2 | cytosol | 1.3.99.3 | WP_073060345.1 | -
3-hydroxyacyl-CoA dehydrogenase (3-oxodecanoyl-CoA) | (S)-3-Hydroxydecanoyl-CoA + NAD+ → 3-Oxodecanoyl-CoA + H+ + NADH | cytosol | 1.1.1.35 | WP_073061432.1 or WP_084088107.1 or WP_084088361.1 | -
Acetyl-CoA C-acyltransferase (dodecanoyl-CoA) (r) | Acetyl-CoA + Dodecanoyl-CoA (n-C12:0CoA) ⇌ 3-Oxotetradecanoyl-CoA + CoA | cytosol | 2.3.1.9 | WP_073061430.1 | -
3-hydroxyacyl-CoA dehydrogenase (3-oxotetradecanoyl-CoA) | 3-Oxotetradecanoyl-CoA + H+ + NADH ⇌ (S)-3-Hydroxytetradecanoyl-CoA + NAD+ | cytosol | 1.1.1.35 | WP_073061432.1 or WP_073063903.1 or WP_073065866.1 | -
3-hydroxyacyl-CoA dehydrogenase (3-oxotetradecanoyl-CoA) | (S)-3-Hydroxytetradecanoyl-CoA + NAD+ → 3-Oxotetradecanoyl-CoA + H+ + NADH | cytosol | 1.1.1.35 | WP_073061432.1 or WP_084088107.1 or WP_084088361.1 | -
Acetyl-CoA C-acyltransferase (tetradecanoyl-CoA) (r) | Acetyl-CoA + Tetradecanoyl-CoA (n-C14:0CoA) ⇌ 3-Oxohexadecanoyl-CoA + CoA | cytosol | 2.3.1.9 | WP_073061430.1 or WP_073063905.1 | -
3-hydroxyacyl-CoA dehydrogenase (3-oxohexadecanoyl-CoA) | 3-Oxohexadecanoyl-CoA + H+ + NADH ⇌ (S)-3-Hydroxyhexadecanoyl-CoA + NAD+ | cytosol | 1.1.1.35 | WP_073061432.1 or WP_073063903.1 or WP_073065866.1 | -
3-hydroxyacyl-CoA dehydrogenase (3-oxohexadecanoyl-CoA) | (S)-3-Hydroxyhexadecanoyl-CoA + NAD+ → 3-Oxohexadecanoyl-CoA + H+ + NADH | cytosol | 1.1.1.35 | WP_073061432.1 or WP_084088107.1 or WP_084088361.1 | -
Acetyl-CoA acyltransferase (hexadecanoyl-CoA), (r) | 3-Oxooctadecanoyl-CoA + CoA ⇌ Acetyl-CoA + Palmitoyl-CoA (n-C16:0CoA) | cytosol | - | WP_073061430.1 | -
Acetyl-CoA carboxylase | Acetyl-CoA + ATP + Bicarbonate → ADP + H+ + Malonyl-CoA + Phosphate | cytosol | 6.4.1.2 | - | -
Malonyl-CoA-ACP transacylase | Acyl carrier protein + Malonyl-CoA ⇌ CoA + Malonyl-[acyl-carrier protein] | cytosol | 2.3.1.86 | WP_073065323.1 or (WP_073065317.1 and WP_073065323.1) | -
Beta-ketoacyl-ACP synthase | Acetyl-ACP + H+ + Malonyl-[acyl-carrier protein] → Acyl carrier protein + Acetoacetyl-ACP + CO2 | cytosol | 2.3.1.86 | WP_073065314.1 or WP_073065326.1 or (WP_073065314.1 and WP_073067157.1) | -
Acetyl-CoA ACP transacylase | Acyl carrier protein + Acetyl-CoA ⇌ Acetyl-ACP + CoA | cytosol | 2.3.1.86 | WP_073065314.1 or WP_073065326.1 or WP_073067157.1 or (WP_073065317.1 and WP_073067157.1) | -
Beta-ketoacyl-ACP synthase (2) | Acetyl-CoA + H+ + Malonyl-[acyl-carrier protein] → Acetoacetyl-ACP + CO2 + CoA | cytosol | 2.3.1.180 | WP_073065314.1 or WP_073065326.1 or WP_073067157.1 or (WP_073065314.1 and WP_073067157.1) | -
3-hydroxy-myristoyl-ACP synthesis | Dodecanoyl-ACP (n-C12:0ACP) + 2 H+ + Malonyl-[acyl-carrier protein] + NADPH → (R)-3-Hydroxytetradecanoyl-[acyl-carrier protein] + Acyl carrier protein + CO2 + NADP+ | cytosol | - | (WP_073060034.1 and WP_073065314.1 and WP_073067157.1) or (WP_073061110.1 and WP_073065314.1 and WP_073067157.1) or (WP_073065314.1 and WP_073065320.1 and WP_073067157.1) | -
Malonyl-ACP decarboxylase | H+ + Malonyl-[acyl-carrier protein] → Acetyl-ACP + CO2 | cytosol | 4.1.1.87 | WP_073065314.1 or WP_073065326.1 | -
Acetyl-CoA C-acyltransferase (decanoyl-CoA) (r) | 3-Oxododecanoyl-CoA + CoA → Acetyl-CoA + Decanoyl-CoA (n-C10:0CoA) | cytosol | 2.3.1.9 | WP_073061430.1 | -
CDP-Diacylglycerol pyrophostatase (Ecoli) | H2O + 0.02 CDPdiacylglycerol (E coli) → CMP + 2 H+ + 0.02 Phosphatidate (E.coli) | cytosol | - | - | -
CDP-Diacylglycerol synthetase (Ecoli) | CTP + H+ + 0.02 Phosphatidate (E.coli) ⇌ Diphosphate + 0.02 CDPdiacylglycerol (E coli) | cytosol | - | WP_073060459.1 | -
3-hydroxyacyl-CoA dehydrogenase (3-oxododecanoyl-CoA) | 3-Oxododecanoyl-CoA + H+ + NADH ⇌ (S)-3-Hydroxydodecanoyl-CoA + NAD+ | cytosol | 1.1.1.35 | WP_073061432.1 or WP_073063903.1 or WP_073065866.1 | -
3-hydroxyacyl-CoA dehydrogenase (3-oxododecanoyl-CoA) | (S)-3-Hydroxydodecanoyl-CoA + NAD+ → 3-Oxododecanoyl-CoA + H+ + NADH | cytosol | 1.1.1.35 | WP_073061432.1 or WP_084088107.1 or WP_084088361.1 | -
3-hydroxyacyl-CoA dehydrogenase (3-oxooctadecanoyl-CoA), peroxisomal | 3-Oxooctadecanoyl-CoA + H+ + NADH ⇌ (S)-3-Hydroxyoctadecanoyl-CoA + NAD+ | cytosol | 1.1.1.35 | WP_073061432.1 or WP_073065866.1 | -
3-hydroxyacyl-CoA dehydrogenase (3-oxooctadecanoyl-CoA) | (S)-3-Hydroxyoctadecanoyl-CoA + NAD+ → 3-Oxooctadecanoyl-CoA + H+ + NADH | cytosol | 1.1.1.35 | WP_073061432.1 or WP_084088361.1 | -

Genes: WP_073061430.1, WP_073063987.1, WP_073063905.1, WP_073060345.1, WP_073065314.1, WP_073065326.1, WP_073067157.1, WP_073065317.1, WP_073059768.1, WP_084088361.1, WP_073060459.1, WP_073061432.1, WP_073067436.1, WP_073065866.1, WP_084088107.1, WP_073063903.1, WP_073060034.1, WP_073061110.1, WP_073065320.1, WP_073065323.1